Pathway: Novobiocin biosynthesis - Pyrodictium abyssi
KEGG pathway pabi00401
Organism: Pyrodictium abyssi (Prokaryotes > Archaea > Thermoproteota > Pyrodictium)
Derived from the reference map by orthology, which does not show that the pathway is active here.
Class: Metabolism > Biosynthesis of other secondary metabolites

## Reactions
* L-Tyrosine <=> 3-(4-Hydroxyphenyl)pyruvate. L-Tyrosine + 2-Oxoglutarate <=> 3-(4-Hydroxyphenyl)pyruvate + L-Glutamate (R00734, EC 2.6.1.1, 2.6.1.9). Catalysed by aspartate aminotransferase: PABY_07280; histidinol-phosphate aminotransferase: hisC (PABY_19010).
* Prephenate => 3-(4-Hydroxyphenyl)pyruvate. Prephenate + NAD+ <=> 3-(4-Hydroxyphenyl)pyruvate + CO2 + NADH + H+ (R01728, EC 1.3.1.12). Catalysed by chorismate mutase / prephenate dehydrogenase: PABY_07600.
